One subsystem of 2742142.6 (emmamglass/ProbioticsAndWomensHealth), a genome-scale metabolic model of Staphylococcus singaporensis: 3 reactions and 1 gene.
The model file names no subsystems; reactions are grouped by the subsystem or pathway that their identifiers have in BiGG, VMH, KEGG or MetaCyc, so a group may be only a fragment of its pathway.
The model names genes by KEGG entries, such as suj:SAA6159_02457. These are probably homologs, not this organism's own genes.

1. 4,4'-Diapophytoene:Fad Oxidoreductase, EC 1.3.8.2
   FADH2 + 4,4'-Diaponeurosporene -> (6E,8E,10E,12E,14E,16E,18E)-2,6,10,15,19,23-hexamethyltetracosa-2,6,8,10,12,14,16,18,22-nonaene + FAD  (cytosol)
   Genes: suj:SAA6159_02457

2. 4,4'-Diapophytoene:Fad Oxidoreductase, EC 1.3.8.2
   (6E,8E,10E,12E,14E,16E,18E)-2,6,10,15,19,23-hexamethyltetracosa-2,6,8,10,12,14,16,18,22-nonaene + FADH2 -> FAD + (6E,8E,10E,12E,14E,18E)-2,6,10,15,19,23-hexamethyltetracosa-2,6,8,10,12,14,18,22-octaene  (cytosol)
   Genes: suj:SAA6159_02457

3. 4,4'-Diapophytoene:Fad Oxidoreductase, EC 1.3.8.2
   (6E,8E,10E,12E,14E,18E)-2,6,10,15,19,23-hexamethyltetracosa-2,6,8,10,12,14,18,22-octaene + FADH2 -> Dehydrosqualene + FAD  (cytosol)
   Genes: suj:SAA6159_02457

Subsystem: staphyloxanthin biosynthesis